Organism: Sarcina JB2, genome GCF_015708635.1 (Clostridia); 1 of 14 orthologous groups of one pathway present.

- AbfR1, Transcriptional regulator of archaellar biosynthesis/biofilm formation AfbR (COG3355): HH195_RS01050 (WP_196371258.1, 408 aa)
Not found in this genome: ArlA (COG1681), ArlJ (COG1955), ArlH (COG2874), ArlD (COG3351), ArlC (COG3352), ArlF (COG3353), ArlG (COG3354), ArnR (COG4742), ArlK (COG6082), ArlX (COG6090), CheF (COG2469), EarA (COG3373), TbsP (COG6084)

Pathway or system: Archaella.
